Organism: Shewanella hanedai. Proteins placed by automatic annotation (unreviewed entries).

Sub-pathway: UDP-N-acetyl-alpha-D-glucosamine from N-acetyl-alpha-D-glucosamine 1-phosphate
Step 1 of 1: UDP-N-acetylglucosamine diphosphorylase (EC 2.7.7.23); glucosamine-1-phosphate N-acetyltransferase (EC 2.3.1.157). Genes: glmU (FN961_16835, A0A553JKY7)
  N-acetyl-alpha-D-glucosamine 1-phosphate + UTP + H(+) = UDP-N-acetyl-alpha-D-glucosamine + diphosphate [RHEA:13509]
  alpha-D-glucosamine 1-phosphate + acetyl-CoA = N-acetyl-alpha-D-glucosamine 1-phosphate + CoA + H(+) [RHEA:13725]

Pathway: UDP-N-acetyl-alpha-D-glucosamine biosynthesis (nucleotide-sugar biosynthesis) in Shewanella hanedai.
